Organism: Solanum lycopersicum

Ligands in cell-cell communication lists:
1. LOC104645933: listed by PlantPhoneDB; from orthologs

Receptor: SlmCLV2